Homologous recombination - Francisella marina
KEGG pathway fmi03440
Organism: Francisella marina (Prokaryotes > Bacteria > other Gammaproteobacteria > Francisella)
The steps and any description are KEGG's general ones. This genome's genes are matched to them by orthology.
Class: Genetic Information Processing > Replication and repair

Homologous recombination (HR) is essential for the accurate repair of DNA double-strand breaks (DSBs), potentially lethal lesions. HR takes place in the late S-G2 phase of the cell cycle and involves the generation of a single-stranded region of DNA, followed by strand invasion, formation of a Holliday junction, DNA synthesis using the intact strand as a template, branch migration and resolution. It is investigated that RecA/Rad51 family proteins play a central role. The breast cancer susceptibility protein Brca2 and the RecQ helicase BLM (Bloom syndrome mutated) are tumor suppressors that maintain genome integrity, at least in part, through HR.

Genes
- pnp (F0R74_01425): polyribonucleotide nucleotidyltransferase [K00962; EC 2.7.7.8]
- ruvC (F0R74_02295): crossover junction endodeoxyribonuclease RuvC [K01159; EC 3.1.21.10]
- dnaB (F0R74_02915): replicative DNA helicase [K02314; EC 5.6.2.3]
- F0R74_06850: AAA family ATPase [K02314; EC 5.6.2.3]
- F0R74_02995: DNA primase [K02316; EC 2.7.7.101]
- polA (F0R74_07375): DNA polymerase I [K02335; EC 2.7.7.7]
- dnaE (F0R74_00875): DNA polymerase III subunit alpha [K02337; EC 2.7.7.7]
- F0R74_08470: DNA polymerase III subunit beta [K02338; EC 2.7.7.7]
- F0R74_09450: DNA polymerase III subunit chi [K02339; EC 2.7.7.7]
- holA (F0R74_09280): DNA polymerase III subunit delta [K02340; EC 2.7.7.7]
- F0R74_01145: DNA polymerase III subunit delta' [K02341; EC 2.7.7.7]
- dnaQ (F0R74_03955): DNA polymerase III subunit epsilon [K02342; EC 2.7.7.7]
- dnaX (F0R74_09245): DNA polymerase III subunit gamma/tau [K02343; EC 2.7.7.7]
- F0R74_06825: single-stranded DNA-binding protein [K03111]
- ssb (F0R74_09005): single-stranded DNA-binding protein [K03111]
- ruvA (F0R74_02315): holliday junction DNA helicase RuvA [K03550]
- ruvB (F0R74_03085): Holliday junction branch migration DNA helicase RuvB [K03551; EC 5.6.2.4]
- recA (F0R74_08995): recombination protein RecA [K03553]
- recD (F0R74_05570): exodeoxyribonuclease V subunit alpha [K03581; EC 3.1.11.5]
- recB (F0R74_05575): exodeoxyribonuclease V subunit beta [K03582; EC 3.1.11.5]
- recC (F0R74_05590): exodeoxyribonuclease V subunit gamma [K03583; EC 3.1.11.5]
- recO (F0R74_05010): DNA repair protein RecO (recombination protein O) [K03584]
- recF (F0R74_02565): DNA replication and repair protein RecF [K03629]
- recN (F0R74_00455): DNA repair protein RecN (Recombination protein N) [K03631]
- F0R74_00115: ATP-dependent DNA helicase RecG [K03655; EC 5.6.2.4]
- F0R74_02845: ATP-dependent helicase [K03657; EC 5.6.2.4]
- F0R74_07325: AAA family ATPase [K03657; EC 5.6.2.4]
- priA (F0R74_09355): primosomal protein N' [K04066; EC 5.6.2.4]
- recR (F0R74_04695): recombination protein RecR [K06187]
- recJ (F0R74_01230): single-stranded-DNA-specific exonuclease [K07462; EC 3.1.-.-]
